Valine, leucine and isoleucine degradation - Maize bushy stunt phytoplasma
KEGG pathway mbp00280
Organism: Maize bushy stunt phytoplasma (Prokaryotes > Bacteria > Mycoplasmatota > Phytoplasma)
The steps and any description are KEGG's general ones. This genome's genes are matched to them by orthology.
Class: Metabolism > Amino acid metabolism

Reactions:
* Enzyme N6-(dihydrolipoyl)lysine => Enzyme N6-(lipoyl)lysine. Enzyme N6-(dihydrolipoyl)lysine + NAD+ <=> Enzyme N6-(lipoyl)lysine + NADH + H+ (R07618, EC 1.8.1.4). Catalysed by dihydrolipoyl dehydrogenase: pdhD (MBSPM3_v1c1520).
